AGORA2 Pediococcus acidilactici ERR2221316: Arginine and proline metabolism
Organism: Pediococcus acidilactici ERR2221316
8 reactions and 8 genes.
Reactions are grouped by the subsystem they have in other AGORA2 strains.

- 5-Deoxyadenosine + H2O => 5-deoxyribose + Adenine in the cytoplasm. 5-deoxyadenosine nuclosidase, no gene assigned.
- agmatinium(2+) + H2O => N-Carbamoylputrescine + Ammonium in the cytoplasm. Agmantine deiminase (EC 3.5.3.12), encoded by ERR2221316.contigs.RAST.CDS.337 or ERR2221316.contigs.RAST.CDS.336.
- L-arginine + H2O => L-citrulline + Ammonium in the cytoplasm. Arginine deiminase (EC 3.5.3.6), encoded by ERR2221316.contigs.RAST.CDS.1372.
- ATP + CO2 + Ammonium <=> ADP + Carbamoyl phosphate + 2 H+ in the cytoplasm. Carbamate kinase (EC 2.7.2.2), encoded by ERR2221316.contigs.RAST.CDS.1371.
- 2-Oxoglutarate + erythro-4-hydroxy-L-glutamate(1-) => 4-hydroxy-2-oxoglutarate(2-) + L-glutamate in the cytoplasm. L-Erythro-4-Hydroxyglutamate:2-Oxoglutarate Aminotransferase (EC 2.6.1.1), encoded by ERR2221316.contigs.RAST.CDS.1185 or ERR2221316.contigs.RAST.CDS.1925.
- 5-Methylthioadenosine + H2O => 5-Methylthio-D-ribose + Adenine in the cytoplasm. methylthioadenosine nucleosidase (EC 3.2.2.16), encoded by ERR2221316.contigs.RAST.CDS.1999 and ERR2221316.contigs.RAST.CDS.1999.
- NADP+ + L-proline <=> 1-Pyrroline-5-carboxylate + 2 H+ + NADPH in the cytoplasm. L-ProlineNADP+ 5-oxidoreductase (EC 1.5.1.2), encoded by ERR2221316.contigs.RAST.CDS.529.
- NAD+ + L-proline => 1-Pyrroline-5-carboxylate + 2 H+ + NADH in the cytoplasm. L-ProlineNAD+ 5-Oxidoreductase (EC 1.5.1.2, 1.5.99.8), encoded by ERR2221316.contigs.RAST.CDS.529.